Protein glycosylation in Sphingomonas psychrotolerans

Class: Protein modification. Proteins placed by automatic annotation (unreviewed entries).

Other members. Genes: CVN68_10335 (A0A2K8MEJ8)
